# Riboflavin metabolism - Citrus sinensis (Valencia orange)
KEGG pathway cit00740
Organism: Citrus sinensis (Valencia orange) (Eukaryotes > Plants > Eudicots > Rue family)
Derived from the reference map by orthology, which does not show that the pathway is active here.
Class: Metabolism > Metabolism of cofactors and vitamins

Riboflavin biosynthesis, plants and bacteria, GTP => riboflavin/FMN/FAD (module M00125, complete in this genome)
(1) GTP => 2,5-Diamino-6-(5-phospho-D-ribosylamino)pyrimidin-4(3H)-one. GTP + 4 H2O <=> Formate + 2,5-Diamino-6-(5-phospho-D-ribosylamino)pyrimidin-4(3H)-one + 2 Orthophosphate (R00425, EC 3.5.4.25). Catalysed by 3,4-dihydroxy 2-butanone 4-phosphate synthase / GTP cyclohydrolase II: 102620026, 102621261, 102626341.
(2) 2,5-Diamino-6-(5-phospho-D-ribosylamino)pyrimidin-4(3H)-one => 5-Amino-6-(5'-phosphoribosylamino)uracil. 2,5-Diamino-6-(5-phospho-D-ribosylamino)pyrimidin-4(3H)-one + H2O <=> 5-Amino-6-(5'-phosphoribosylamino)uracil + Ammonia (R03459, EC 3.5.4.26). Catalysed by diaminohydroxyphosphoribosylaminopyrimidine deaminase / 5-amino-6-(5-phosphoribosylamino)uracil reductase: 102608103, 102620969, 102625459, 127901238.
(3) 5-Amino-6-(5'-phosphoribosylamino)uracil => 5-Amino-6-(5'-phospho-D-ribitylamino)uracil. 5-Amino-6-(5'-phospho-D-ribitylamino)uracil + NADP+ <=> 5-Amino-6-(5'-phosphoribosylamino)uracil + NADPH + H+ (R03458, EC 1.1.1.193). Catalysed by diaminohydroxyphosphoribosylaminopyrimidine deaminase / 5-amino-6-(5-phosphoribosylamino)uracil reductase: 102608103, 102620969, 102625459, 127901238.
(4) 5-Amino-6-(5'-phospho-D-ribitylamino)uracil => 5-Amino-6-(1-D-ribitylamino)uracil. 5-Amino-6-(5'-phospho-D-ribitylamino)uracil + H2O <=> 5-Amino-6-(1-D-ribitylamino)uracil + Orthophosphate (R07280, EC 3.1.3.104). Catalysed by FMN hydrolase / 5-amino-6-(5-phospho-D-ribitylamino)uracil phosphatase: 102616076; 5-amino-6-(5-phospho-D-ribitylamino)uracil phosphatase: 102610582.
(5) New starting compound: D-Ribulose 5-phosphate => L-3,4-Dihydroxybutan-2-one 4-phosphate. D-Ribulose 5-phosphate <=> L-3,4-Dihydroxybutan-2-one 4-phosphate + Formate (R07281, EC 4.1.99.12). Catalysed by 3,4-dihydroxy 2-butanone 4-phosphate synthase / GTP cyclohydrolase II: 102620026, 102621261, 102626341.
(6) 5-Amino-6-(1-D-ribitylamino)uracil + L-3,4-Dihydroxybutan-2-one 4-phosphate => 6,7-Dimethyl-8-(D-ribityl)lumazine. 5-Amino-6-(1-D-ribitylamino)uracil + L-3,4-Dihydroxybutan-2-one 4-phosphate <=> 6,7-Dimethyl-8-(D-ribityl)lumazine + 2 H2O + Orthophosphate (R04457, EC 2.5.1.78). Catalysed by 6,7-dimethyl-8-ribityllumazine synthase: 102607813.
(7) 6,7-Dimethyl-8-(D-ribityl)lumazine => Riboflavin. 2 6,7-Dimethyl-8-(D-ribityl)lumazine <=> Riboflavin + 5-Amino-6-(1-D-ribitylamino)uracil (R00066, EC 2.5.1.9). Catalysed by riboflavin synthase: 102620733.
(8) Riboflavin => FMN. ATP + Riboflavin <=> ADP + FMN (R00549, EC 2.7.1.26). Catalysed by riboflavin kinase / FMN hydrolase: 102627707.
(9) FMN => FAD. ATP + FMN <=> Diphosphate + FAD (R00161, EC 2.7.7.2). Catalysed by FAD synthetase: 102621412.

Further reactions
- FMN => Riboflavin. FMN + H2O <=> Riboflavin + Orthophosphate (R00548, EC 3.1.3.102, 3.1.3.2). Catalysed by tartrate-resistant acid phosphatase type 5: 102612438, 102617818, 102618098; FMN hydrolase / 5-amino-6-(5-phospho-D-ribitylamino)uracil phosphatase: 102616076; riboflavin kinase / FMN hydrolase: 102627707.
- FAD => FMN. FAD + H2O <=> AMP + FMN (R00160, EC 3.6.1.18, 3.6.1.9). Catalysed by ectonucleotide pyrophosphatase/phosphodiesterase family member 1/3: 102630945; ADP-ribose/FAD diphosphatase: 102624667.
- Prenol => Dimethylallyl phosphate. Prenol + ATP <=> Dimethylallyl phosphate + ADP (R12897, EC 2.7.1.-). Catalysed by hydroxyethylthiazole kinase: 102618396.

Compounds on the reference map, across all species
FAD; GTP; FMN; D-Ribulose 5-phosphate; Dimethylallyl diphosphate; Riboflavin; Ribitol; Reduced riboflavin; 5-Amino-6-(5'-phosphoribosylamino)uracil; 2,5-Diamino-6-(5-phospho-D-ribosylamino)pyrimidin-4(3H)-one; FADH2; Prenol; Lumichrome; Reduced FMN; Dimethylbenzimidazole; 6,7-Dimethyl-8-(D-ribityl)lumazine; 5-Amino-6-(5'-phospho-D-ribitylamino)uracil; 5-Amino-6-(1-D-ribitylamino)uracil; 7-Hydroxy-6-methyl-8-ribityllumazine; L-3,4-Dihydroxybutan-2-one 4-phosphate; 2-Amino-5-formylamino-6-(5-phospho-D-ribosylamino)pyrimidin-4(3H)-one; 2,5-Diamino-6-(5-phospho-D-ribitylamino)pyrimidin-4(3H)-one; Dimethylallyl phosphate; Prenylated FMNH2

Modules complete in this genome
- Riboflavin biosynthesis, plants and bacteria, GTP => riboflavin/FMN/FAD (M00125)

Related pathways
- Pentose phosphate pathway; Pentose and glucuronate interconversions; Purine metabolism; Porphyrin metabolism; Terpenoid backbone biosynthesis
